Pyrimidine metabolism - Janthinobacterium agaricidamnosum
KEGG pathway jag00240
Organism: Janthinobacterium agaricidamnosum (Prokaryotes > Bacteria > Betaproteobacteria > Janthinobacterium)
Projected from a reference pathway through KEGG orthologs, so not all of it need apply to this organism.
Class: Metabolism > Nucleotide metabolism

Pyrimidine degradation, uracil => beta-alanine, thymine => 3-aminoisobutanoate (module M00046, complete in this genome)
1) Uracil <=> 5,6-Dihydrouracil. 5,6-Dihydrouracil + NAD+ <=> Uracil + NADH + H+ (R00977, EC 1.3.1.1). Catalysed by dihydropyrimidine dehydrogenase (NAD+) subunit PreT: GJA_4398; dihydropyrimidine dehydrogenase (NAD+) subunit PreA: GJA_4397.
2) 5,6-Dihydrouracil <=> 3-Ureidopropionate. 5,6-Dihydrouracil + H2O <=> 3-Ureidopropionate (R02269, EC 3.5.2.2). Catalysed by dihydropyrimidinase: hydA (GJA_4395).
3) 3-Ureidopropionate => beta-Alanine. 3-Ureidopropionate + H2O <=> beta-Alanine + CO2 + Ammonia (R00905, EC 3.5.1.6). Catalysed by beta-ureidopropionase / N-carbamoyl-L-amino-acid hydrolase: uraD (GJA_4391), GJA_4394.
4) New starting compound: Thymine <=> (R)-5,6-Dihydrothymine. (R)-5,6-Dihydrothymine + NAD+ <=> Thymine + NADH + H+ (R11026, EC 1.3.1.1). Catalysed by dihydropyrimidine dehydrogenase (NAD+) subunit PreT: GJA_4398; dihydropyrimidine dehydrogenase (NAD+) subunit PreA: GJA_4397.
5) (R)-5,6-Dihydrothymine <=> (R)-3-Ureidoisobutyrate. (R)-5,6-Dihydrothymine + H2O <=> (R)-3-Ureidoisobutyrate (R03055, EC 3.5.2.2). Catalysed by dihydropyrimidinase: hydA.
6) (R)-3-Ureidoisobutyrate => (R)-3-Amino-2-methylpropanoate. (R)-3-Ureidoisobutyrate + H2O <=> (R)-3-Amino-2-methylpropanoate + CO2 + Ammonia (R04666, EC 3.5.1.6). Catalysed by beta-ureidopropionase / N-carbamoyl-L-amino-acid hydrolase: uraD, GJA_4394.

Pyrimidine deoxyribonucleotide biosynthesis, UDP => dTTP (module M00938, complete in this genome)
1) UDP => dUDP. dUDP + Thioredoxin disulfide + H2O <=> Thioredoxin + UDP (R02018, EC 1.17.4.1). Catalysed by ribonucleoside-diphosphate reductase alpha chain: GJA_733; ribonucleoside-diphosphate reductase beta chain: GJA_734.
2) dUDP <=> dUTP. ATP + dUDP <=> ADP + dUTP (R02331, EC 2.7.4.6). Catalysed by nucleoside-diphosphate kinase: GJA_3464.
3) dUTP => dUMP. dUTP + H2O <=> dUMP + Diphosphate (R02100, EC 3.6.1.23). Catalysed by dUTP diphosphatase: dut (GJA_1176).
4) dUMP => dTMP. dUMP + 5,10-Methylenetetrahydrofolate <=> Dihydrofolate + dTMP (R02101, EC 2.1.1.45). Catalysed by thymidylate synthase: thyA (GJA_2225).
5) dTMP => dTDP. ATP + dTMP <=> ADP + dTDP (R02094, EC 2.7.4.9). Catalysed by dTMP kinase: tmk (GJA_2442).
6) dTDP <=> dTTP. ATP + dTDP <=> ADP + dTTP (R02093, EC 2.7.4.6). Catalysed by nucleoside-diphosphate kinase: GJA_3464.

Pyrimidine ribonucleotide biosynthesis, UMP => UDP/UTP,CDP/CTP (module M00052, complete in this genome)
1) UMP <=> UDP. ATP + UMP <=> ADP + UDP (R00158, EC 2.7.4.22). Catalysed by uridylate kinase: pyrH (GJA_2799).
2) UDP <=> UTP. ATP + UDP <=> ADP + UTP (R00156, EC 2.7.4.6). Catalysed by nucleoside-diphosphate kinase: GJA_3464.
3) UTP => CTP. ATP + UTP + Ammonia <=> ADP + Orthophosphate + CTP (R00571, EC 6.3.4.2). Catalysed by CTP synthase: pyrG (GJA_1344). Alternatively: ATP + UTP + L-Glutamine + H2O <=> ADP + Orthophosphate + CTP + L-Glutamate (R00573, EC 6.3.4.2). Catalysed by CTP synthase: pyrG.
4) CTP <=> CDP. ATP + CDP <=> ADP + CTP (R00570, EC 2.7.4.6). Catalysed by nucleoside-diphosphate kinase: GJA_3464.

Deoxyribonucleotide biosynthesis, ADP/GDP/CDP/UDP => dATP/dGTP/dCTP/dUTP (module M00053, complete in this genome)
1) ADP => dADP. dADP + Thioredoxin disulfide + H2O <=> Thioredoxin + ADP (R02017, EC 1.17.4.1). Catalysed by ribonucleoside-diphosphate reductase alpha chain: GJA_733; ribonucleoside-diphosphate reductase beta chain: GJA_734.
2) dADP => dATP. ATP + dADP <=> ADP + dATP (R01137, EC 2.7.4.6). Catalysed by nucleoside-diphosphate kinase: GJA_3464.
3) New starting compound: GDP => dGDP. dGDP + Thioredoxin disulfide + H2O <=> GDP + Thioredoxin (R02019, EC 1.17.4.1). Catalysed by ribonucleoside-diphosphate reductase alpha chain: GJA_733; ribonucleoside-diphosphate reductase beta chain: GJA_734.
4) dGDP => dGTP. ATP + dGDP <=> ADP + dGTP (R01857, EC 2.7.4.6). Catalysed by nucleoside-diphosphate kinase: GJA_3464.
5) New starting compound: CDP => dCDP. dCDP + Thioredoxin disulfide + H2O <=> Thioredoxin + CDP (R02024, EC 1.17.4.1). Catalysed by ribonucleoside-diphosphate reductase alpha chain: GJA_733; ribonucleoside-diphosphate reductase beta chain: GJA_734.
6) dCDP <=> dCTP. ATP + dCDP <=> ADP + dCTP (R02326, EC 2.7.4.6). Catalysed by nucleoside-diphosphate kinase: GJA_3464.
7) New starting compound: UDP => dUDP. Reaction R02018 (GJA_733, GJA_734), as in step 1 of module M00938.
8) dUDP <=> dUTP. Reaction R02331 (GJA_3464), as in step 2 of module M00938.

De novo pyrimidine biosynthesis, glutamine (+ PRPP) => UMP (module M00051, partly present)
1) L-Glutamine => Carbamoyl phosphate. 2 ATP + L-Glutamine + HCO3- + H2O <=> 2 ADP + Orthophosphate + L-Glutamate + Carbamoyl phosphate (R00575, EC 6.3.5.5). Catalysed by carbamoyl-phosphate synthase large subunit: carB (GJA_3204); carbamoyl-phosphate synthase small subunit: carA (GJA_3205).
2) Carbamoyl phosphate => N-Carbamoyl-L-aspartate. Carbamoyl phosphate + L-Aspartate <=> Orthophosphate + N-Carbamoyl-L-aspartate (R01397, EC 2.1.3.2). Catalysed by aspartate carbamoyltransferase catalytic subunit: pyrB (GJA_777).
3) N-Carbamoyl-L-aspartate <=> (S)-Dihydroorotate. (S)-Dihydroorotate + H2O <=> N-Carbamoyl-L-aspartate (R01993, EC 3.5.2.3). Catalysed by dihydroorotase: pyrC (GJA_290), pyrC (GJA_778).
4) (S)-Dihydroorotate <=> Orotate. (S)-Dihydroorotate + Quinone <=> Orotate + Hydroquinone (R01868, EC 1.3.5.2). Catalysed by dihydroorotate dehydrogenase: pyrD (GJA_1164).
5) Orotate + 5-Phospho-alpha-D-ribose 1-diphosphate <=> Orotidine 5'-phosphate. Orotidine 5'-phosphate + Diphosphate <=> Orotate + 5-Phospho-alpha-D-ribose 1-diphosphate (R01870, EC 2.4.2.10). Catalysed by orotate phosphoribosyltransferase: pyrE (GJA_4665).
6) Orotidine 5'-phosphate => UMP. Orotidine 5'-phosphate <=> UMP + CO2 (R00965, EC 4.1.1.23). Catalysed by orotidine-5'-phosphate decarboxylase: pyrF (GJA_4220).

Further reactions
- 3-Oxopropanoate => 3-Hydroxypropanoate. 3-Hydroxypropanoate + NADP+ <=> 3-Oxopropanoate + NADPH + H+ (R09289, EC 1.1.1.-). Catalysed by 3-hydroxypropanoate dehydrogenase: rutE (GJA_3083).
- Uracil => UMP. UMP + Diphosphate <=> Uracil + 5-Phospho-alpha-D-ribose 1-diphosphate (R00966, EC 2.4.2.9). Catalysed by uracil phosphoribosyltransferase: upp (GJA_2261); pyrimidine operon attenuation protein / uracil phosphoribosyltransferase: GJA_776.
- UMP => Uridine. UMP + H2O <=> Uridine + Orthophosphate (R00963, EC 3.1.3.5). Catalysed by 5'-nucleotidase: GJA_2150, GJA_4429; 5'/3'-nucleotidase: surE (GJA_3475).
- Uridine => UMP. ATP + Uridine <=> ADP + UMP (R00964, EC 2.7.1.48). Catalysed by uridine kinase: udk (GJA_1595).
- Uracil <=> Pseudouridine 5'-phosphate. Uracil + D-Ribose 5-phosphate <=> Pseudouridine 5'-phosphate + H2O (R01055, EC 4.2.1.70). Catalysed by pseudouridylate synthase: GJA_4418.
- UMP => Uracil. UMP + H2O <=> Uracil + D-Ribose 5-phosphate (R12955, EC 3.2.2.10). Catalysed by pyrimidine/purine-5'-nucleotide nucleosidase: GJA_2165.
- Uridine => UMP. UTP + Uridine <=> UDP + UMP (R00967). Catalysed by uridine kinase: udk.
- Uridine => UMP. GTP + Uridine <=> GDP + UMP (R00968, EC 2.7.1.48). Catalysed by uridine kinase: udk.
- Uridine => UMP. ITP + Uridine <=> IDP + UMP (R00970). Catalysed by uridine kinase: udk.
- Uridine <=> Uracil. Uridine + Orthophosphate <=> Uracil + alpha-D-Ribose 1-phosphate (R01876, EC 2.4.2.2). Catalysed by purine/pyrimidine-nucleoside phosphorylase: GJA_3912.
- Uridine => UMP. dGTP + Uridine <=> dGDP + UMP (R01880). Catalysed by uridine kinase: udk.
- Uridine => UMP. dTTP + Uridine <=> dTDP + UMP (R02097). Catalysed by uridine kinase: udk.
- Uridine => UMP. dCTP + Uridine <=> dCDP + UMP (R02327). Catalysed by uridine kinase: udk.
- Uridine => UMP. dUTP + Uridine <=> dUDP + UMP (R02332). Catalysed by uridine kinase: udk.
- dUMP => dUDP. ATP + dUMP <=> ADP + dUDP (R02098, EC 2.7.4.9). Catalysed by dTMP kinase: tmk.
- dUMP => Deoxyuridine. dUMP + H2O <=> Deoxyuridine + Orthophosphate (R02102, EC 3.1.3.5, 3.1.3.89). Catalysed by 5'-nucleotidase: GJA_2150, GJA_4429; 5'/3'-nucleotidase: surE; 5'-nucleotidase: GJA_1860.
- Deoxyuridine => dUMP. ATP + Deoxyuridine <=> ADP + dUMP (R02099, EC 2.7.1.21). Catalysed by thymidine kinase: GJA_2054.
- Deoxyuridine <=> Uracil. Deoxyuridine + Orthophosphate <=> Uracil + 2-Deoxy-D-ribose 1-phosphate (R02484, EC 2.4.2.4). Catalysed by thymidine phosphorylase: deoA (GJA_4412).
- dTMP => Thymidine. dTMP + H2O <=> Thymidine + Orthophosphate (R01569, EC 3.1.3.5, 3.1.3.89). Catalysed by 5'-nucleotidase: GJA_2150, GJA_4429; 5'/3'-nucleotidase: surE; 5'-nucleotidase: GJA_1860.
- Thymidine => dTMP. ATP + Thymidine <=> ADP + dTMP (R01567, EC 2.7.1.21). Catalysed by thymidine kinase: GJA_2054.
- dTMP => Thymine. dTMP + H2O <=> Thymine + 2-Deoxy-D-ribose 1-phosphate (R12956, EC 3.2.2.10). Catalysed by pyrimidine/purine-5'-nucleotide nucleosidase: GJA_2165.
- Thymidine <=> Thymine + 2-Deoxy-D-ribose 1-phosphate. Thymidine + Orthophosphate <=> Thymine + 2-Deoxy-D-ribose 1-phosphate (R01570, EC 2.4.2.2, 2.4.2.4). Catalysed by thymidine phosphorylase: deoA; purine/pyrimidine-nucleoside phosphorylase: GJA_3912.
- dTTP => dTMP. dTTP + H2O <=> dTMP + Diphosphate (R11323, EC 3.6.1.-). Catalysed by nucleoside triphosphate pyrophosphatase: maf (GJA_976).
- UTP => UMP. UTP + H2O <=> UMP + Diphosphate (R00662, EC 3.6.1.-). Catalysed by nucleoside triphosphate pyrophosphatase: maf; UTP pyrophosphatase: GJA_1382.
- CTP => CMP. CTP + H2O <=> CMP + Diphosphate (R00515, EC 3.6.1.-). Catalysed by nucleoside triphosphate pyrophosphatase: maf.
- CMP => Cytosine. CMP + H2O <=> Cytosine + D-Ribose 5-phosphate (R00510, EC 3.2.2.10). Catalysed by pyrimidine/purine-5'-nucleotide nucleosidase: GJA_2165.
- Cytosine => Uracil. Cytosine + H2O <=> Uracil + Ammonia (R00974, EC 3.5.4.1). Catalysed by cytosine/creatinine deaminase: codA (GJA_1058).
- Cytosine <=> Cytidine. Cytidine + Orthophosphate <=> Cytosine + alpha-D-Ribose 1-phosphate (R02296, EC 2.4.2.2). Catalysed by purine/pyrimidine-nucleoside phosphorylase: GJA_3912.
- Cytidine => CMP. ATP + Cytidine <=> ADP + CMP (R00513, EC 2.7.1.48). Catalysed by uridine kinase: udk.
- CMP => Cytidine. CMP + H2O <=> Cytidine + Orthophosphate (R00511, EC 3.1.3.5). Catalysed by 5'-nucleotidase: GJA_2150, GJA_4429; 5'/3'-nucleotidase: surE.
- Cytidine => CMP. UTP + Cytidine <=> UDP + CMP (R00516). Catalysed by uridine kinase: udk.
- CMP <=> CDP. ATP + CMP <=> ADP + CDP (R00512, EC 2.7.4.25). Catalysed by CMP/dCMP kinase: cmk (GJA_4088).
- dCMP => Deoxycytidine. dCMP + H2O <=> Deoxycytidine + Orthophosphate (R01664, EC 3.1.3.5, 3.1.3.89). Catalysed by 5'-nucleotidase: GJA_2150, GJA_4429; 5'/3'-nucleotidase: surE; 5'-nucleotidase: GJA_1860.
- dCMP <=> dCDP. ATP + dCMP <=> ADP + dCDP (R01665, EC 2.7.4.25). Catalysed by CMP/dCMP kinase: cmk.
- 2'-Deoxy-5-hydroxymethylcytidine-5'-diphosphate => 2'-Deoxy-5-hydroxymethylcytidine-5'-triphosphate. 2'-Deoxy-5-hydroxymethylcytidine-5'-diphosphate + ATP <=> 2'-Deoxy-5-hydroxymethylcytidine-5'-triphosphate + ADP (R00139, EC 2.7.4.6). Catalysed by nucleoside-diphosphate kinase: GJA_3464.
- Deoxycytidine => Deoxyuridine. Deoxycytidine + H2O <=> Deoxyuridine + Ammonia (R02485, EC 3.5.4.5). Catalysed by cytidine deaminase: cdd (GJA_4411).
- dCTP => dUTP. dCTP + H2O <=> dUTP + Ammonia (R02325, EC 3.5.4.13). Catalysed by dCTP deaminase: dcd (GJA_2200).
- Cytidine => CMP. GTP + Cytidine <=> GDP + CMP (R00517, EC 2.7.1.48). Catalysed by uridine kinase: udk.
- Cytidine => CMP. dATP + Cytidine <=> dADP + CMP (R01548). Catalysed by uridine kinase: udk.
- Cytidine => Uridine. Cytidine + H2O <=> Uridine + Ammonia (R01878, EC 3.5.4.5). Catalysed by cytidine deaminase: cdd.
- Cytidine => CMP. dGTP + Cytidine <=> dGDP + CMP (R02091). Catalysed by uridine kinase: udk.
- Cytidine => CMP. dCTP + Cytidine <=> dCDP + CMP (R02371). Catalysed by uridine kinase: udk.
- Cytidine => CMP. dUTP + Cytidine <=> dUDP + CMP (R02372). Catalysed by uridine kinase: udk.
- CTP => 3',5'-Cyclic CMP. CTP <=> 3',5'-Cyclic CMP + Diphosphate (R00574, EC 4.6.1.6). Catalysed by cytidylate cyclase: GJA_3396.
- 5-Methylcytosine => Thymine. 5-Methylcytosine + H2O <=> Thymine + Ammonia (R01411, EC 3.5.4.1). Catalysed by cytosine/creatinine deaminase: codA.
- 2',3'-Cyclic UMP => 3'-UMP. 2',3'-Cyclic UMP + H2O <=> 3'-UMP (R03538, EC 3.1.4.16). Catalysed by 2',3'-cyclic-nucleotide 2'-phosphodiesterase / 3'-nucleotidase: cpdB (GJA_2168).
- 3'-UMP => Uridine. 3'-UMP + H2O <=> Uridine + Orthophosphate (R01877, EC 3.1.3.6). Catalysed by 2',3'-cyclic-nucleotide 2'-phosphodiesterase / 3'-nucleotidase: cpdB; 5'/3'-nucleotidase: surE.
- 2',3'-Cyclic CMP => 3'-CMP. 2',3'-Cyclic CMP + H2O <=> 3'-CMP (R03929, EC 3.1.4.16). Catalysed by 2',3'-cyclic-nucleotide 2'-phosphodiesterase / 3'-nucleotidase: cpdB.
- 3'-CMP => Cytidine. 3'-CMP + H2O <=> Cytidine + Orthophosphate (R02370, EC 3.1.3.6). Catalysed by 2',3'-cyclic-nucleotide 2'-phosphodiesterase / 3'-nucleotidase: cpdB; 5'/3'-nucleotidase: surE.

Compounds on the reference map, across all species
UDP; DNA; RNA; CMP; CTP; L-Glutamine; UTP; Urea; beta-Alanine; UMP; Uracil; CDP; 5-Phospho-alpha-D-ribose 1-diphosphate; Carbamoyl phosphate; Thymine; Thymidine; 3-Oxopropanoate; dCMP; Orotate; Uridine; (S)-Dihydroorotate; dTDP; dTMP; dUMP; Cytosine; Malonate; 5,6-Dihydrouracil; N-Carbamoyl-L-aspartate; dCTP; dTTP; dUTP; Cytidine; Deoxyuridine; 2-Deoxy-D-ribose 1-phosphate; dCDP; Barbiturate; Deoxycytidine; 3',5'-Cyclic CMP; 3-Hydroxypropanoate; Orotidine 5'-phosphate; Pseudouridine 5'-phosphate; (R)-3-Amino-2-methylpropanoate; dUDP; 3'-UMP; Carbamate; Pseudouridine; Methylmalonate; 2',3'-Cyclic CMP; 2',3'-Cyclic UMP; 5-Methylcytosine; 3-Ureidopropionate; 5-Hydroxymethyldeoxycytidylate; 5-Methylbarbiturate; 3'-CMP; P1,P4-Bis(5'-uridyl) tetraphosphate; 2'-Deoxy-5-hydroxymethylcytidine-5'-diphosphate; 2'-Deoxy-5-hydroxymethylcytidine-5'-triphosphate; 3-Oxo-3-ureidopropanoate; (Z)-3-Ureidoacrylate peracid; (Z)-3-Peroxyaminoacrylate; Aminoacrylate; Ureidoacrylate; 3-Oxo-3-ureidoisobutyrate; (R)-5,6-Dihydrothymine; (R)-3-Ureidoisobutyrate; 3',5'-Cyclic UMP

Modules complete in this genome
- Pyrimidine degradation, uracil => beta-alanine, thymine => 3-aminoisobutanoate (M00046)
- Pyrimidine ribonucleotide biosynthesis, UMP => UDP/UTP,CDP/CTP (M00052)
- Deoxyribonucleotide biosynthesis, ADP/GDP/CDP/UDP => dATP/dGTP/dCTP/dUTP (M00053)
- Pyrimidine deoxyribonucleotide biosynthesis, UDP => dTTP (M00938)

Related pathways
- Pentose phosphate pathway; Arginine biosynthesis; Alanine, aspartate and glutamate metabolism; Valine, leucine and isoleucine degradation; beta-Alanine metabolism
